Organism: Leifsonia xyli subsp. xyli str. CTCB07. Proteins placed by automatic annotation (unreviewed entries).

Sub-pathway: 1,4-dihydroxy-2-naphthoate from chorismate
Step 4 of 7: o-succinylbenzoate synthase (EC 4.2.1.113). Genes: menC (Lxx01430, Q6AHC8)
  (1R,6R)-6-hydroxy-2-succinyl-cyclohexa-2,4-diene-1-carboxylate = 2-succinylbenzoate + H2O [RHEA:10196]
Step 6 of 7: 1,4-dihydroxy-2-naphthoyl-CoA synthase (EC 4.1.3.36). Genes: menB (Lxx01440, Q6AHC7)
  2-succinylbenzoyl-CoA + H(+) = 1,4-dihydroxy-2-naphthoyl-CoA + H2O [RHEA:26562]

Pathway: 1,4-dihydroxy-2-naphthoate biosynthesis (quinol/quinone metabolism) in Leifsonia xyli subsp. xyli str. CTCB07.
